Organism: Plantibacter flavus. Proteins placed by automatic annotation (unreviewed entries).

Sub-pathway: 5-aminolevulinate from L-glutamyl-tRNA(Glu)
Step 1 of 2: glutamyl-tRNA reductase (EC 1.2.1.70). Genes: hemA (EDD42_0224, A0A3N2BY67)
  (S)-4-amino-5-oxopentanoate + tRNA(Glu) + NADP(+) = L-glutamyl-tRNA(Glu) + NADPH + H(+) [RHEA:12344]
Step 2 of 2: glutamate-1-semialdehyde 2,1-aminomutase (EC 5.4.3.8). Genes: hemL (EDD42_0236, A0A3N2BY70)
  (S)-4-amino-5-oxopentanoate = 5-aminolevulinate [RHEA:14265]

Sub-pathway: coproporphyrinogen-III from 5-aminolevulinate
Step 1 of 4: porphobilinogen synthase (EC 4.2.1.24). Genes: EDD42_0235 (A0A3N2BY72)
  2 5-aminolevulinate = porphobilinogen + 2 H2O + H(+) [RHEA:24064]
Step 4 of 4: uroporphyrinogen decarboxylase (EC 4.1.1.37). Genes: hemE (EDD42_0225, A0A3N2BY69)
  uroporphyrinogen III + 4 H(+) = coproporphyrinogen III + 4 CO2 [RHEA:19865]

Pathway: protoporphyrin-IX biosynthesis (porphyrin-containing compound metabolism) in Plantibacter flavus.
